Organism: Periconia macrospinosa. Proteins placed by automatic annotation (unreviewed entries).

Member: ribonucleoside-diphosphate reductase (EC 1.17.4.1). Genes: DM02DRAFT_234475 (A0A2V1EBD2)
  a 2'-deoxyribonucleoside 5'-diphosphate + [thioredoxin]-disulfide + H2O = a ribonucleoside 5'-diphosphate + [thioredoxin]-dithiol [RHEA:23252]

Pathway: DNA replication (genetic information processing) in Periconia macrospinosa.
